Organism: Spartinivicinus marinus. Proteins placed by automatic annotation (unreviewed entries).

Member: glutathione gamma-glutamate hydrolase (EC 3.4.19.13); gamma-glutamyltransferase (EC 2.3.2.2). Genes: ggt (H0A36_07370, A0A853HVP8)
  glutathione + H2O = L-cysteinylglycine + L-glutamate [RHEA:28807]
  an S-substituted glutathione + H2O = an S-substituted L-cysteinylglycine + L-glutamate [RHEA:59468]
  an N-terminal (5-L-glutamyl)-[peptide] + an alpha-amino acid = 5-L-glutamyl amino acid + an N-terminal L-alpha-aminoacyl-[peptide] [RHEA:23904]

Pathway: glutathione metabolism (sulfur metabolism) in Spartinivicinus marinus.
